KBase model GCF_000830985.1: Pentose phosphate pathway
Organism: Marinobacter similis
8 reactions and 5 genes.
The model file names no subsystems; reactions are grouped by the subsystem or pathway that their identifiers have in BiGG, VMH, KEGG or MetaCyc, so a group may be only a fragment of its pathway.

1. 2-dehydro-3-deoxy-D-gluconate-6-phosphate D-glyceraldehyde-3-phosphate-lyase, EC 4.1.2.-, 4.1.2.14
   2-Keto-3-deoxy-6-phosphogluconate <-> Pyruvate + Glyceraldehyde3-phosphate  (cytosol)
   Genes: AU14_RS13910

2. Sedoheptulose-7-phosphate:D-glyceraldehyde-3-phosphate glycolaldehyde transferase, EC 2.2.1.1
   Glyceraldehyde3-phosphate + Sedoheptulose7-phosphate -> ribose-5-phosphate + D-Xylulose5-phosphate  (cytosol)

3. D-ribose-5-phosphate aldose-ketose-isomerase, EC 5.3.1.6
   ribose-5-phosphate <-> D-Ribulose5-phosphate  (cytosol)
   Genes: AU14_RS18010

4. ATP:D-ribose 5-phosphotransferase, EC 2.7.1.15
   ATP + D-Ribose <-> ADP + H+ + ribose-5-phosphate  (cytosol)
   Genes: AU14_RS17295

5. ATP:D-ribose-5-phosphate diphosphotransferase, EC 2.7.6.1
   ATP + ribose-5-phosphate <-> AMP + H+ + PRPP  (cytosol)
   Genes: AU14_RS08875

6. D-Xylulose 5-phosphate D-glyceraldehyde-3-phosphate-lyase (adding phosphate; acetyl-phosphate-forming), EC 4.1.2.22, 4.1.2.9
   Phosphate + D-Xylulose5-phosphate -> H2O + Glyceraldehyde3-phosphate + Acetylphosphate  (cytosol)

7. 6-Phospho-D-glucono-1,5-lactone lactonohydrolase, EC 3.1.1.31
   H2O + 6-phospho-D-glucono-1-5-lactone -> H+ + 6-Phospho-D-gluconate  (cytosol)
   Genes: AU14_RS13915

8. Deoxyribokinase, EC 2.7.1.15
   ADP + H+ + deoxyribose-5-phosphate <-> ATP + Thyminose  (cytosol)
   Genes: AU14_RS17295

Genes: AU14_RS13910, AU14_RS18010, AU14_RS17295, AU14_RS13915, AU14_RS08875